Choline degradation in Vagococcus fluvialis

Class: Amine and polyamine metabolism. Proteins placed by automatic annotation (unreviewed entries).

Member: choline trimethylamine-lyase (EC 4.3.99.4). Genes: cutC (CBF32_06150, A0A369AXX3)
  choline = trimethylamine + acetaldehyde [RHEA:35095]
Member. Genes: cutD (CBF32_06155, A0A430A7A7)
  glycyl-[protein] + reduced [flavodoxin] + S-adenosyl-L-methionine = glycin-2-yl radical-[protein] + semiquinone [flavodoxin] + 5'-deoxyadenosine + L-methionine + H(+) [RHEA:61976]
